Folate Metabolism in Saccharothrix syringae NRRL B 16468
Subsystem of EMBL GEMs Saccharothrix syringae NRRL B 16468, a genome-scale metabolic model of Saccharothrix syringae NRRL B 16468. It holds 14 reactions and 13 genes.
The model file names no subsystems; reactions are grouped by the subsystem or pathway that their identifiers have in BiGG, VMH, KEGG or MetaCyc, so a group may be only a fragment of its pathway.

1. Glycolaldehyde dehydrogenase, EC 1.2.1.21
   Glycolaldehyde + H2O + NAD+ => Glycolate + 2 H+ + NADH  (cytosol)
   Genes: WP_033429171.1 or WP_051764267.1

2. 2-amino-4-hydroxy-6-hydroxymethyldihydropteridine diphosphokinase
   ATP + 2 Amino 4 hydroxy 6 hydroxymethyl 7 8 dihydropteridine => AMP + H+ + 2 Amino 4 hydroxy 6 hydroxymethyl 7 8 dihydropteridine diphosphate  (cytosol)
   Genes: WP_033432362.1

3. Dihydropteroate synthase, EC 2.5.1.15
   4-Aminobenzoate + 2 Amino 4 hydroxy 6 hydroxymethyl 7 8 dihydropteridine diphosphate => Dihydropteroate + Diphosphate  (cytosol)
   Genes: WP_033430423.1 or WP_033432364.1

4. Aminomethyltransferase, EC 2.1.2.10
   5-Formyltetrahydrofolate + H+ => H2O + 5,10-Methenyltetrahydrofolate  (cytosol)
   Genes: WP_033430623.1

5. Methenyltetrahydrofolate cyclohydrolase, EC 3.5.4.9
   H2O + 5,10-Methenyltetrahydrofolate <=> 10-Formyltetrahydrofolate + H+  (cytosol)
   Genes: WP_084716916.1

6. Formyltetrahydrofolate deformylase, EC 3.5.1.10
   10-Formyltetrahydrofolate + H2O => Formate + H+ + 5,6,7,8-Tetrahydrofolate  (cytosol)
   Genes: WP_033428459.1

7. Glycine Cleavage System, EC 2.1.2.10
   Glycine + NAD+ + 5,6,7,8-Tetrahydrofolate => CO2 + 5,10-Methylenetetrahydrofolate + NADH + Ammonium  (cytosol)
   Genes: WP_084716006.1

8. Methylenetetrahydrofolate dehydrogenase (NADP), EC 1.5.1.5
   5,10-Methylenetetrahydrofolate + NADP+ <=> 5,10-Methenyltetrahydrofolate + NADPH  (cytosol)
   Genes: WP_084716916.1

9. Tetrahydrofolate aminomethyltransferase, EC 2.1.2.10
   H2O + 5,10-Methenyltetrahydrofolate => 5-Formyltetrahydrofolate + H+  (cytosol)
   Genes: WP_033431125.1

10. 5 formethyltetrahydrofolate cyclo ligase, EC 6.3.3.2
   5-Formyltetrahydrofolate + ATP => ADP + 5,10-Methenyltetrahydrofolate + Phosphate  (cytosol)
   Genes: WP_033429929.1

11. Methylenetetrahydrofolate dehydrogenase  NAD, EC 1.5.1.15
   5,10-Methylenetetrahydrofolate + NAD+ => 5,10-Methenyltetrahydrofolate + NADH  (cytosol)
   Genes: WP_033427157.1 or WP_084716916.1

12. 5,10-methylenetetrahydrofolate reductase (NADH), EC 1.5.1.20
   2 H+ + 5,10-Methylenetetrahydrofolate + NADH => 5-Methyltetrahydrofolate + NAD+  (cytosol)
   Genes: WP_033427433.1

13. 5,10-methylenetetrahydrofolate reductase (NADH), EC 1.5.1.20
   H+ + 5,10-Methylenetetrahydrofolate + NADH => 5-Methyltetrahydrofolate + NAD+  (cytosol)
   Genes: WP_033427433.1

14. 5 10 methylenetetrahydrofolatereductase  NADPH, EC 1.5.1.20
   2 H+ + 5,10-Methylenetetrahydrofolate + NADPH => 5-Methyltetrahydrofolate + NADP+  (cytosol)
   Genes: WP_033427433.1